# Cell wall organisation > lignin > monolignol biosynthesis

Organism: Physcomitrium patens
Source: MapMan bin assignment (PLAZA 5.0)

Cell wall organisation > lignin > monolignol biosynthesis > Cyt-P450 hydroxylase electron supply (4):
LOC112273395, LOC112277037, LOC112286001, LOC112291798

Cell wall organisation > lignin > monolignol biosynthesis > p-coumaroyl shikimate/quinate 3'-hydroxylase (C3'H) (1):
- LOC112275074 (cytochrome P450 98A3)

Cell wall organisation > lignin > monolignol biosynthesis > caffeoyl-CoA 3-O-methyltransferase (CCoA-OMT) (1):
LOC112276043

Cell wall organisation > lignin > monolignol biosynthesis > cinnamoyl-CoA reductase (CCR) (1):
LOC112284247

Cell wall organisation > lignin > monolignol biosynthesis > Cyt-P450 hydroxylase scaffold protein (MSBP) (7):
LOC112274454, LOC112277016, LOC112283751, LOC112284784, LOC112285125, LOC112294973, LOC112295627

Identifier: 21.6.1
Parent bin: Cell wall organisation > lignin
Child terms with annotated genes: Cell wall organisation > lignin > monolignol biosynthesis > Cyt-P450 hydroxylase electron supply (4); Cell wall organisation > lignin > monolignol biosynthesis > p-coumaroyl shikimate/quinate 3'-hydroxylase (C3'H) (1); Cell wall organisation > lignin > monolignol biosynthesis > caffeoyl-CoA 3-O-methyltransferase (CCoA-OMT) (1); Cell wall organisation > lignin > monolignol biosynthesis > cinnamoyl-CoA reductase (CCR) (1); Cell wall organisation > lignin > monolignol biosynthesis > Cyt-P450 hydroxylase scaffold protein (MSBP) (7)
